Phosphatidylserine biosynthesis in Macaca fascicularis

Class: Phospholipid metabolism. Proteins placed by automatic annotation (unreviewed entries).

Member: L-serine-phosphatidylethanolamine phosphatidyltransferase (EC 2.7.8.29). Genes: ENSMFAG00000000791.2 (A0A2K5UAR7)
  a 1,2-diacyl-sn-glycero-3-phosphoethanolamine + L-serine = a 1,2-diacyl-sn-glycero-3-phospho-L-serine + ethanolamine [RHEA:27606]
  1-(1Z-octadecenyl)-2-(5Z,8Z,11Z,14Z- eicosatetraenoyl)-sn-glycero-3-phosphoethanolamine + L-serine = 1-(1Z-octadecenyl)-2-(5Z,8Z,11Z,14Z-eicosatetraenoyl)-sn-glycero-3-phospho-L-serine + ethanolamine [RHEA:41604]
  1-octadecanoyl-2-(4Z,7Z,10Z,13Z,16Z,19Z-docosahexaenoyl)-sn-glycero-3-phosphoethanolamine + L-serine = 1-octadecanoyl-2-(4Z,7Z,10Z,13Z,16Z,19Z-docosahexaenoyl)-sn-glycero-3-phosphoserine + ethanolamine [RHEA:41492]
  1-hexadecanoyl-2-(9Z-octadecenoyl)-sn-glycero-3-phosphoethanolamine + L-serine = 1-hexadecanoyl-2-(9Z-octadecenoyl)-sn-glycero-3-phospho-L-serine + ethanolamine [RHEA:41484]
  1-octadecanoyl-2-(5Z,8Z,11Z,14Z)-eicosatetraenoyl-sn-glycero-3-phosphoethanolamine + L-serine = 1-octadecanoyl-2-(5Z,8Z,11Z,14Z)-eicosatetraenoyl-sn-glycero-3-phosphoserine + ethanolamine [RHEA:41500]
  1-(1Z-octadecenyl)-2-(4Z,7Z,10Z,13Z,16Z,19Z-docosahexaenoyl)-sn-glycero-3-phosphoethanolamine + L-serine = 1-(1Z-octadecenyl)-2-(4Z,7Z,10Z,13Z,16Z,19Z-docosahexaenoyl)-sn-glycero-3-phospho-L-serine + ethanolamine [RHEA:41496]
  1-hexadecanoyl-2-(4Z,7Z,10Z,13Z,16Z,19Z-docosahexaenoyl)-sn-glycero-3-phosphoethanolamine + L-serine = 1-hexadecanoyl-2-(4Z,7Z,10Z,13Z,16Z,19Z-docosahexaenoyl)-sn-glycero-3-phosphoserine + ethanolamine [RHEA:41488]
  1-octadecanoyl-2-(9Z-octadecenoyl)-sn-glycero-3-phosphoethanolamine + L-serine = 1-octadecanoyl-2-(9Z-octadecenoyl)-sn-glycero-3-phospho-L-serine + ethanolamine [RHEA:40795]
  1-(1Z-octadecenyl)-2-(9Z-octadecenoyl)-sn-glycero-3-phosphoethanolamine + L-serine = 1-(1Z-octadecenyl)-2-(9Z-octadecenoyl)-sn-glycero-3-phospho-L-serine + ethanolamine [RHEA:41600]
Member: L-serine-phosphatidylethanolamine phosphatidyltransferase (EC 2.7.8.29). Genes: ENSMFAG00000034149.2 (G7PC98)
  a 1,2-diacyl-sn-glycero-3-phosphoethanolamine + L-serine = a 1,2-diacyl-sn-glycero-3-phospho-L-serine + ethanolamine [RHEA:27606]
  a 1,2-diacyl-sn-glycero-3-phosphocholine + L-serine = a 1,2-diacyl-sn-glycero-3-phospho-L-serine + choline [RHEA:45088]
